CDP-diacylglycerol degradation in Tanticharoenia sakaeratensis NBRC 103193

Class: Phospholipid metabolism. Proteins placed by automatic annotation (unreviewed entries).

Sub-pathway: phosphatidate from CDP-diacylglycerol
Step 1 of 1: CDP-diacylglycerol diphosphatase (EC 3.6.1.26). Genes: Tasa_012_038 (A0A0D6MJS0)
  a CDP-1,2-diacyl-sn-glycerol + H2O = a 1,2-diacyl-sn-glycero-3-phosphate + CMP + 2 H(+) [RHEA:15221]
